Glyoxylate and dicarboxylate metabolism - Bifidobacterium breve ACS-071-V-Sch8b
KEGG pathway bbv00630
Organism: Bifidobacterium breve ACS-071-V-Sch8b (Prokaryotes > Bacteria > Actinomycetota > Bifidobacterium)
Genes are placed on KEGG's reference pathway by orthology. The organism may not use every step.
Class: Metabolism > Carbohydrate metabolism

Reactions:
- Propanoyl-CoA => (S)-Methylmalonyl-CoA. ATP + Propanoyl-CoA + HCO3- <=> ADP + Orthophosphate + (S)-Methylmalonyl-CoA (R01859, EC 6.4.1.3). Catalysed by propionyl-CoA carboxylase beta subunit: HMPREF9228_1797; acetyl-CoA/propionyl-CoA/long-chain acyl-CoA carboxylase, biotin carboxylase, biotin carboxyl carrier protein: HMPREF9228_1798.
- 2-Phosphoglycolate => Glycolate. 2-Phosphoglycolate + H2O <=> Glycolate + Orthophosphate (R01334, EC 3.1.3.18). Catalysed by phosphoglycolate phosphatase: HMPREF9228_0826, HMPREF9228_1465.
- Glycine => Ammonia. Glycine + Tetrahydrofolate + NAD+ <=> 5,10-Methylenetetrahydrofolate + Ammonia + CO2 + NADH + H+ (R01221, EC 1.4.1.27). Catalysed by dihydrolipoyl dehydrogenase: HMPREF9228_1194; glycine cleavage system H protein: gcvH (HMPREF9228_1416).
- Acetyl-CoA + Oxaloacetate <=> Citrate. Citrate + CoA <=> Acetyl-CoA + H2O + Oxaloacetate (R00351, EC 2.3.3.1). Catalysed by citrate synthase: gltA (HMPREF9228_1508).
- Citrate <=> cis-Aconitate. Citrate <=> cis-Aconitate + H2O (R01325, EC 4.2.1.3). Catalysed by aconitate hydratase A / 2-methylisocitrate dehydratase: acnA (HMPREF9228_0679).
- cis-Aconitate <=> Isocitrate. Isocitrate <=> cis-Aconitate + H2O (R01900, EC 4.2.1.3). Catalysed by aconitate hydratase A / 2-methylisocitrate dehydratase: acnA.
- L-Glutamate => L-Glutamine. ATP + L-Glutamate + Ammonia <=> ADP + Orthophosphate + L-Glutamine (R00253, EC 6.3.1.2). Catalysed by glutamine synthetase: glnA (HMPREF9228_0590), glnA (HMPREF9228_1196).
- D-Glycerate => 2-Phospho-D-glycerate. D-Glycerate + ATP <=> 2-Phospho-D-glycerate + ADP (R08572, EC 2.7.1.165). Catalysed by glycerate 2-kinase: HMPREF9228_0647.
- Ethylene glycol <=> Glycolaldehyde. Ethylene glycol + NAD+ <=> Glycolaldehyde + NADH + H+ (R01781, EC 1.1.1.77). Catalysed by lactaldehyde reductase: fucO (HMPREF9228_1556).
